One subsystem of EMBL GEMs Jiangella muralis DSM 45357, a genome-scale metabolic model of Jiangella muralis DSM 45357: 13 reactions and 25 genes.
The model file names no subsystems; reactions are grouped by the subsystem or pathway that their identifiers have in BiGG, VMH, KEGG or MetaCyc, so a group may be only a fragment of its pathway.

reaction | equation | compartment | EC | gene rule | PMID
Aspartate kinase | L-Aspartate + ATP <-> 4-Phospho-L-aspartate + ADP | cytosol | 2.7.2.4 | WP_053203961.1 | -
Aspartate-semialdehyde dehydrogenase | L-Aspartate 4-semialdehyde + NADP+ + Phosphate <-> 4-Phospho-L-aspartate + H+ + NADPH | cytosol | 1.2.1.11 | WP_053203962.1 | -
L-allo-threonine dehydrogenase | L-Allo-threonine + NADP+ <-> L-2-Amino-3-oxobutanoate + H+ + NADPH | cytosol | 1.1.1.381 | WP_053204856.1 or WP_053207900.1 | -
Homoserine dehydrogenase (NADPH) | L-Homoserine + NADP+ <-> L-Aspartate 4-semialdehyde + H+ + NADPH | cytosol | 1.1.1.3 | WP_053203207.1 | -
Dihydrodipicolinate synthase | L-Aspartate 4-semialdehyde + Pyruvate -> 2,3-Dihydrodipicolinate + H+ + 2 H2O | cytosol | - | WP_053202435.1 or WP_053202657.1 or WP_053206603.1 or WP_053206750.1 or WP_053207699.1 | -
Dihydrodipicolinate reductase (NADPH) | 2,3-Dihydrodipicolinate + H+ + NADPH -> NADP+ + 2,3,4,5-Tetrahydrodipicolinate | cytosol | 1.3.1.26 | WP_053206768.1 | -
Tetrahydrodipicolinate succinylase | H2O + Succinyl-CoA + 2,3,4,5-Tetrahydrodipicolinate -> CoA + N-Succinyl-2-L-amino-6-oxoheptanedioate | cytosol | 2.3.1.117 | WP_053203372.1 | -
Succinyldiaminopimelate transaminase | 2-Oxoglutarate + N-Succinyl-LL-2,6-diaminoheptanedioate <-> L-Glutamate + N-Succinyl-2-L-amino-6-oxoheptanedioate | cytosol | 2.6.1.17 | WP_053203595.1 or WP_053207794.1 | -
Homoserine kinase | ATP + L-Homoserine -> ADP + H+ + O-Phospho-L-homoserine | cytosol | 2.7.1.39 | WP_053203205.1 | -
Threonine synthase | H2O + O-Phospho-L-homoserine -> Phosphate + L-Threonine | cytosol | 4.2.3.1 | WP_053203206.1 or WP_053204698.1 or WP_083459541.1 | -
Succinyl-diaminopimelate desuccinylase | H2O + N-Succinyl-LL-2,6-diaminoheptanedioate -> LL-2,6-Diaminoheptanedioate + Succinate | cytosol | 3.5.1.18 | WP_053203367.1 or WP_053204125.1 or WP_053204545.1 or WP_053206807.1 | -
Diaminopimelate epimerase | LL-2,6-Diaminoheptanedioate <-> Meso-2,6-Diaminoheptanedioate | cytosol | 5.1.1.7 | WP_053208282.1 | -
Diaminopimelate decarboxylase | Meso-2,6-Diaminoheptanedioate + H+ -> CO2 + L-Lysine | cytosol | 4.1.1.20 | WP_053202483.1 or WP_053203217.1 | -

Genes: WP_053203962.1, WP_053203961.1, WP_053204856.1, WP_053207900.1, WP_053202483.1, WP_053203217.1, WP_053208282.1, WP_053206768.1, WP_053202435.1, WP_053202657.1, WP_053206603.1, WP_053206750.1, WP_053207699.1, WP_053203207.1, WP_053203205.1, WP_053203367.1, WP_053204125.1, WP_053204545.1, WP_053206807.1, WP_053203595.1, WP_053207794.1, WP_053203372.1, WP_053203206.1, WP_053204698.1, WP_083459541.1

Subsystem: Threonine and Lysine Metabolism